Organism: Sapientia aquatica. Proteins placed by automatic annotation (unreviewed entries).

Other members. Genes: efp (E2I14_05025, A0A4R5W321)

Pathway: polypeptide chain elongation (protein biosynthesis) in Sapientia aquatica.
